MapMan bin: Amino acid metabolism > degradation > gamma-aminobutyrate (GABA) > gamma-hydroxybutyrate formation
Species: Solanum lycopersicum
Database: MapMan bin assignment (PLAZA 5.0)
Identifier: 4.2.2.3
Parent bin: Amino acid metabolism > degradation > gamma-aminobutyrate (GABA)
Child terms with annotated genes: Amino acid metabolism > degradation > gamma-aminobutyrate (GABA) > gamma-hydroxybutyrate formation > bifunctional gamma-hydroxybutyrate dehydrogenase and glyoxylate reductase (2)

Amino acid metabolism > degradation > gamma-aminobutyrate (GABA) > gamma-hydroxybutyrate formation > bifunctional gamma-hydroxybutyrate dehydrogenase and glyoxylate reductase (2):
Solyc03g121720.2 SSR1
